Organism: Pseudaestuariivita atlantica. Proteins placed by automatic annotation (unreviewed entries).

Sub-pathway: IMP from hypoxanthine
Step 1 of 1: hypoxanthine phosphoribosyltransferase (EC 2.4.2.8). Genes: ATO11_14085 (A0A0L1JMR3)
  GMP + diphosphate = guanine + 5-phospho-alpha-D-ribose 1-diphosphate [RHEA:25424]
  IMP + diphosphate = hypoxanthine + 5-phospho-alpha-D-ribose 1-diphosphate [RHEA:17973]

Pathway: IMP biosynthesis via salvage pathway (purine metabolism) in Pseudaestuariivita atlantica.
